Caprolactam degradation - Arthrobacter zhangbolii
KEGG pathway azh00930
Organism: Arthrobacter zhangbolii (Prokaryotes > Bacteria > Actinomycetota > Arthrobacter)
Genes are placed on KEGG's reference pathway by orthology. The organism may not use every step.
Only part of this genome's gene assignments is listed here.
Class: Metabolism > Xenobiotics biodegradation and metabolism

Reactions:
- epsilon-Caprolactone => 6-Hydroxyhexanoic acid. epsilon-Caprolactone + H2O <=> 6-Hydroxyhexanoic acid (R03751, EC 3.1.1.17). Catalysed by gluconolactonase: MUK71_14645.
